Organism: Thellungiella parvula
Source: PlantRegMap
Method: promoter scan with the factor's binding motif, no further support

Genes with the motif in their promoter (138):
Tp2g17730, Tp5g33060, Tp2g13850, Tp5g16350, Tp4g19510, Tp3g17610, Tp4g12240, Tp1g00940, Tp2g30450, Tp6g01660, Tp4g00520, Tp7g17660, Tp3g33690, Tp5g35850, Tp5g11130, Tp3g12860, Tp1g16640, Tp7g30790, Tp1g00950, Tp7g02660, Tp4g14890, Tp6g26600, Tp3g21950, Tp3g00440, Tp1g24040,
Tp6g03900, Tp6g13140, Tp7g22940, Tp2g30700, Tp2g23700, Tp6g07330, Tp7g10330, Tp3g33980, Tp7g28760, Tp6g30380, Tp5g10720, Tp5g25870, Tp7g28770, Tp2g16740, Tp6g28460, Tp5g16660, Tp2g17720, Tp2g29150, Tp3g28110, Tp1g27630, Tp7g28160, Tp1g16910, Tp2g21200, Tp7g33130, Tp1g09640,
Tp1g30640, Tp3g33680, Tp6g04800, Tp1g01410, Tp6g32590, Tp1g14700, Tp6g39440, Tp2g07110, Tp3g15400, Tp6g10190, Tp1g14600, Tp2g20530, Tp4g21760, Tp4g28920, Tp1g15930, Tp5g27980, Tp2g10250, Tp1g33780, Tp4g10610, Tp1g24550, Tp4g03060, Tp6g21630, Tp6g39790, Tp6g29220, Tp2g22910,
Tp7g02570, Tp2g02290, Tp3g04100, Tp6g25390, Tp7g16620, Tp2g13840, Tp7g31360, Tp1g30920, Tp3g05460, Tp4g02540, Tp6g29960, Tp6g11850, Tp1g07460, Tp1g04620, Tp2g25260, Tp5g13450, Tp5g25790, Tp3g33890, Tp4g03100, Tp7g22310, Tp4g13440, Tp4g01460, Tp2g29170, Tp5g33010, Tp7g21080,
Tp2g18640, Tp4g29660, Tp5g02510, Tp4g17130, Tp1g25790, Tp6g15400, Tp3g00510, Tp3g13530, Tp7g31350, Tp3g21220, Tp3g09930, Tp2g16430, Tp7g19040, Tp4g26850, Tp6g40790, Tp6g32910, Tp1g06520, Tp4g19910, Tp6g04260, Tp3g01740, Tp5g16000, Tp5g28790, Tp6g05130, Tp3g12910, Tp5g27990,
Tp3g12870, Tp6g33290, Tp2g08510, Tp4g27490, Tp2g06960, Tp7g35830, Tp3g31460, Tp7g14380, Tp7g13050, Tp4g15900, Tp2g29010, Tp7g17070, Tp3g32580

Regulon: Tp5g32370 targets
